A KEGG organism pathway
Organism: Corynebacterium fournieri (Prokaryotes > Bacteria > Actinomycetota > Corynebacterium)
Projected from a reference pathway through KEGG orthologs, so not all of it need apply to this organism.

Reaction sequence 1
Step 1: UDP-glucose <=> UDP-alpha-D-galactose (R00291, EC 5.1.3.2). Catalysed by UDP-glucose 4-epimerase: galE1 (CFOUR_01205), galE2 (CFOUR_06610), CFOUR_08090.
Step 2: UDP-alpha-D-galactose <=> UDP-alpha-D-galactofuranose (R00505, EC 5.4.99.9). Catalysed by UDP-galactopyranose mutase: glf (CFOUR_10390).

Further reactions
- alpha-D-Galactose => alpha-D-Galactose 1-phosphate. ATP + alpha-D-Galactose <=> ADP + alpha-D-Galactose 1-phosphate (R01092, EC 2.7.1.6). Catalysed by galactokinase: CFOUR_07880.
- D-Tagatose 6-phosphate <=> D-Tagatose 1,6-bisphosphate. D-Tagatose 6-phosphate + ATP <=> D-Tagatose 1,6-bisphosphate + ADP (R03236, EC 2.7.1.11). Catalysed by ATP-dependent phosphofructokinase / diphosphate-dependent phosphofructokinase: pfkA (CFOUR_04900).
- alpha-D-Glucose <=> alpha-D-Glucose 6-phosphate. ATP + alpha-D-Glucose <=> ADP + alpha-D-Glucose 6-phosphate (R01786, EC 2.7.1.2). Catalysed by glucokinase: glkA (CFOUR_07665).
- Sucrose => D-Glucose + D-Fructose. Sucrose + H2O <=> D-Fructose + D-Glucose (R00801, EC 3.2.1.26). Catalysed by beta-fructofuranosidase: bfrA (CFOUR_04350).
- Raffinose => Melibiose. Raffinose + H2O <=> Melibiose + D-Fructose (R02410, EC 3.2.1.26). Catalysed by beta-fructofuranosidase: bfrA.
- Stachyose => D-Gal alpha 1->6D-Gal alpha 1->6D-Glucose. Stachyose + H2O <=> D-Gal alpha 1->6D-Gal alpha 1->6D-Glucose + D-Fructose (R03635, EC 3.2.1.26). Catalysed by beta-fructofuranosidase: bfrA.
- D-Glucose 1-phosphate <=> UDP-glucose. UTP + D-Glucose 1-phosphate <=> Diphosphate + UDP-glucose (R00289, EC 2.7.7.9). Catalysed by UTP--glucose-1-phosphate uridylyltransferase: gtaB1 (CFOUR_03385), gtaB2 (CFOUR_08095).
- D-Glucose 1-phosphate <=> alpha-D-Glucose 6-phosphate (R00959, EC 5.4.2.2). Catalysed by phosphoglucomutase: pgm (CFOUR_09090).

The pathway described above: Galactose metabolism - Corynebacterium fournieri
KEGG pathway cfou00052
Class: Metabolism > Carbohydrate metabolism

Modules complete in this genome
- UDP-Galf biosynthesis, UDP-Glc => UDP-Galf (M01004)
